EMBL GEMs Azospirillum halopraeferens DSM 3675, a genome-scale metabolic model of Azospirillum halopraeferens DSM 3675: subsystems with one or two reactions
The model file names no subsystems; reactions are grouped by the subsystem or pathway that their identifiers have in BiGG, VMH, KEGG or MetaCyc, so a group may be only a fragment of its pathway.

- CoA + 3-Oxoadipyl-CoA → Acetyl-CoA + Succinyl-CoA in the cytosol. 3-oxoadipyl-CoA thiolase (EC 2.3.1.174), encoded by WP_029007141.1 or WP_029009024.1 or WP_029009490.1.
Subsystem: Benzoate degradation

- 4-Aminobutanal + H2O + NADP+ → 4-Aminobutanoate + 2 H+ + NADPH in the cytosol. 4-Aminobutyraldehyde:NAD+ oxidoreductase (EC 1.2.1.3), encoded by WP_029009209.1.
Subsystem: Urea cycle and metabolism of amino groups

- H2O + Lactose-6-phosphate → D-Glucose + D-Galactose 6-phosphate in the cytosol. 6-phospho-beta-galactosidase, encoded by WP_029007317.1.
- D-Galactose 6-phosphate ⇌ D-Tagatose 6-phosphate in the cytosol. Galactose-6-phosphate isomerase, no gene assigned.
Subsystem: Galactose metabolism

- (S)-2-Acetolactate + H+ → CO2 + R Acetoin in the cytosol. Acetolactate decarboxylase (EC 4.1.1.5), encoded by WP_029010955.1.
Subsystem: Carbohydrate Metabolism

- ATP + CoA + Propionate (n-C3:0) → AMP + Propanoyl-CoA + Diphosphate in the cytosol. Acetyl-CoA synthase (propionate) (EC 6.2.1.17), encoded by WP_029009790.1 or WP_051341574.1 or WP_051341665.1.
Subsystem: Propanoate metabolism

- Acetyl phosphate + H2O → Acetate + H+ + Phosphate in the cytosol. Acylphosphatase (2) (EC 3.6.1.7), encoded by WP_029007928.1.
Subsystem: Pyruvate Met

- DAMP + DATP ⇌ 2 DADP in the cytosol. Adenylate kinase (d form), encoded by WP_029009720.1.
- ATP + H+ + Sulfate → Adenosine 5'-phosphosulfate + Diphosphate in the cytosol. Sulfate adenylyltransferase (EC 2.7.7.4), encoded by WP_029008375.1 and WP_029008376.1.
Subsystem: Nucleotides

- 5-amino-1-(5-phospho-D-ribosyl)imidazole + H2O → 4-Amino-5-hydroxymethyl-2-methylpyrimidine + Glycolaldehyde + 0.5 O2 + Phosphate in the cytosol. 4 amino 5 hydroxymethyl 2 methylpyrimidine synthetase, encoded by WP_029011397.1.
Subsystem: Coenzymes and prosthetic groups

- 5-amino-1-(5-phospho-D-ribosyl)imidazole + ATP + CO2 + H2O → 5-amino-1-(5-phospho-D-ribosyl)imidazole-4-carboxylate + ADP + 2 H+ + Phosphate in the cytosol. Phosphoribosylaminoimidazole carboxylase  ATP dependent, encoded by WP_029008839.1 and WP_084536630.1.
Subsystem: Purine metabolism (De novo)

- L-Alanine + H2O + NAD+ → H+ + NADH + Ammonium + Pyruvate in the cytosol. L-alanine dehydrogenase (EC 1.4.1.1), encoded by WP_029007654.1.
- N2-Acetyl-L-ornithine + L-Glutamate ⇌ N-Acetyl-L-glutamate + Ornithine in the cytosol. Ornithine transacetylase (EC 2.3.1.35), encoded by WP_029008064.1 or WP_029010646.1.
Subsystem: Amino Acid Metabolism

- 2-Oxoglutarate + D-Alanine ⇌ D-Glutamate + Pyruvate in the cytosol. D-alanine transaminase (EC 2.6.1.21), encoded by WP_029007943.1.
Subsystem: Stickland Reaction

- Formaldehyde + H2O + NAD+ → Formate + 2 H+ + NADH in the cytosol. Aldehyde dehydrogenase  formaldehyde  NAD (EC 1.2.1.46), encoded by WP_029008220.1.
Subsystem: Redox Metabolism

- 2-Demethylmenaquinone 8 + S-Adenosyl-L-methionine + H+ → S-Adenosyl-L-homocysteine + Menaquinol 8 in the cytosol. S-adenosylmethione:2-demthylmenaquinone methyltransferase (menaquinone 8), encoded by WP_051340789.1.
Subsystem: Ubiquinone Biosynthesis

- Betaine aldehyde + H2O + NAD+ → Glycine betaine + 2 H+ + NADH in the cytosol. Betaine-aldehyde dehydrogenase (EC 1.2.1.8), encoded by WP_051340157.1.
Subsystem: Glycine, serine and threonine metabolism

- Betaine aldehyde + H2O + NADP+ → Glycine betaine + 2 H+ + NADPH in the cytosol. Betaine-aldehyde dehydrogenase (EC 1.2.1.8), encoded by WP_051340157.1.
- H2O + Choline sulfate → Choline + H+ + Sulfate in the cytosol. CHOLINE-SULFATASE-RXN (EC 3.1.6.6), encoded by WP_084536775.1.
Subsystem: Alternate Carbon and Nitrogen source, Amines and Polyamines Metabolism

- Choline + NAD+ → Betaine aldehyde + H+ + NADH in the cytosol. Choline dehydrogenase (EC 1.1.1.1), encoded by WP_029006987.1 or WP_029009544.1 or WP_029011088.1.
- L-Alanine + Reduced glutathione → Cys-Gly + 5 L Glutamyl L alanine in the cytosol. G glutamyltransferase (EC 2.3.2.2), encoded by WP_029007408.1 and WP_029010517.1.
Subsystem: Other Amino Acid Metabolism

- Choline + FAD → Betaine aldehyde + FADH2 in the cytosol. Choline dehydrogenase  FAD dependent (EC 1.1.99.1), encoded by WP_029009544.1.
Subsystem: Other function

- Cyanate [extracellular space] + H+ [extracellular space] → Cyanate [cytosol] + H+ [cytosol]. Cyanate transport via proton symport, encoded by WP_029010175.1.
- D-Glucarate [extracellular space] + H+ [extracellular space] ⇌ D-Glucarate [cytosol] + H+ [cytosol]. D-glucarate transport via proton symport, reversible, no gene assigned.
Subsystem: Putative Transporters

- GTP + 3 H2O → Formate + 2 H+ + Diphosphate + 2 5 Diamino 6 hydroxy 4 5 phosphoribosylamino pyrimidine in the cytosol. GTP cyclohydrolase II, encoded by WP_029010794.1.
- H+ + H2O + 2 5 Diamino 6 hydroxy 4 5 phosphoribosylamino pyrimidine → 5-Amino-6-(5'-phosphoribosylamino)uracil + Ammonium in the cytosol. Diaminohydroxyphosphoribosylaminopyrimidine deaminase, encoded by WP_051340284.1.
Subsystem: Riboflavin metabolism

- D-Fructose 1-phosphate ⇌ Dihydroxyacetone phosphate + D-Glyceraldehyde in the cytosol. D Fructose 1 phosphate D glyceraldehyde 3 phosphate lyase (EC 4.1.2.13), encoded by WP_029010133.1.
- GTP + H+ + D-Mannose 1-phosphate → GDP-D-mannose + Diphosphate in the cytosol. Mannose 1 phosphate guanylyltransferase (EC 2.7.7.13), encoded by WP_029008255.1 or WP_029010449.1 or WP_029010689.1.
Subsystem: Fructose and mannose metabolism

- Formate + NAD+ → CO2 + NADH in the cytosol. Formate dehydrogenase (EC 1.2.1.2), encoded by (WP_029007824.1 and WP_029009996.1) or (WP_029007211.1 and WP_035690736.1 and WP_035690737.1 and WP_035690964.1).
Subsystem: Methane metabolism

- CO2 + H+ + Ferredoxin (reduced form 4:2) → Formate + Ferredoxin (oxidized form 4:2) in the cytosol. Formate Dehydrogenase(Ferredoxin dependent), encoded by WP_035693399.1.
Subsystem: Wood Ljungadhl Pathway

- NADP+ + Reduced ferredoxin ⇌ H+ + NADPH + Oxidized ferredoxin in the cytosol. FRDO (EC 1.18.1.2), no gene assigned.
Subsystem: Respiratory chain

- FAD [cytosol] + D-Gluconate [periplasm] ⇌ FADH2 [cytosol] + 2-Dehydro-D-gluconate [periplasm]. GADktpp (EC 1.1.99.3), no gene assigned.
Subsystem: Glycolysis

- 5 L Glutamyl L alanine → L-Alanine + 5-Oxoproline in the cytosol. GGLUCT2, no gene assigned.
Subsystem: Membrane Metabolism

- Glycolate + O2 → Glyoxylate + Hydrogen peroxide in the cytosol. Glycolate oxidase (EC 1.1.3.15), encoded by WP_035693704.1 or (WP_029011123.1 and WP_029011124.1 and WP_029011125.1).
- Glyoxylate + H2O + NAD+ → 2 H+ + NADH + Oxalate in the cytosol. Glyoxylate oxidase, encoded by WP_029008220.1 or WP_029009209.1.
Subsystem: Glyoxylate and dicarboxylate metabolism

- 2 Reduced glutathione + Hydrogen peroxide → Oxidized glutathione + 2 H2O in the cytosol. Glutathione peridoxase (EC 1.11.1.9), encoded by WP_029007311.1.
- ATP + 2 H2O + 5-Oxoproline → ADP + L-Glutamate + H+ + Phosphate in the cytosol. 5-Oxoproline amidohydrolase (ATP-hydrolysing) (ir) (EC 3.5.2.9), encoded by WP_051341009.1.
Subsystem: Glutathione metabolism

- Hydroxymethylglutaryl CoA → Acetoacetate + Acetyl-CoA in the cytosol. Hydroxymethylglutaryl-CoA lyase (EC 4.1.3.4), encoded by WP_029009318.1 or WP_029010015.1.
Subsystem: Terpenoid backbone biosynthesis

- Isocitrate + NAD+ ⇌ 2-Oxoglutarate + CO2 + NADH in the cytosol. Isocitrate dehydrogenase (NAD) (EC 1.1.1.41), encoded by WP_029010181.1.
Subsystem: Citrate cycle (TCA cycle)

- Potassium [cytosol] + H+ [extracellular space] → H+ [cytosol] + Potassium [extracellular space]. Potassium transport out via proton antiport, encoded by WP_029009227.1 or WP_084536710.1.
Subsystem: Channel-type facilitator

- H2O + Maltose → 2 D-Glucose in the cytosol. Alpha glucosidase (EC 3.2.1.20), encoded by WP_051340802.1.
Subsystem: Starch and sucrose metabolism

- D-Glucose 6-phosphate → 1D-myo-Inositol 1-phosphate in the cytosol. Myo Inositol 1 phosphate synthase (EC 5.5.1.4), encoded by WP_029010781.1 or WP_029011288.1 or WP_051341001.1.
Subsystem: Inositol phosphate metabolism

- H+ + Ammonia ⇌ Ammonium in the cytosol. Ammomnium proton dissociation, spontaneous (no gene).
Subsystem: Other

- ATP + H2O → ADP + H+ + Phosphate in the cytosol. Nucleoside-triphosphatase (ATP) (EC 3.6.4.9), encoded by WP_029010382.1 or WP_029010924.1.
- ATP + H2O → ADP + H+ + Phosphate in the cytosol. ATP maintenance requirement (EC 3.6.1.15, 3.6.1.3, 3.6.1.5), spontaneous (no gene).
Subsystem: Biomass and maintenance functions

- Nitrate + Reduced thioredoxin → H2O + Nitrite + Oxidized thioredoxin in the cytosol. NTRARz, encoded by WP_029009803.1.
Subsystem: Nitrite metabolism

- Chorismate + Ammonium → 4-amino-4-deoxychorismate + H2O in the cytosol. PABB (EC 2.6.1.85), encoded by WP_084536777.1.
Subsystem: Folate biosynthesis

- ATP + Diphosphate → ADP + Inorganic triphosphate in the cytosol. Polyphosphate kinase, encoded by WP_029006927.1 or WP_029008124.1.
- ATP + Phosphate → ADP + Diphosphate in the cytosol. Polyphosphate kinase, encoded by WP_029006927.1.
Subsystem: Respiration

- ATP + N2-Formyl-N1-(5-phospho-D-ribosyl)glycinamide + L-Glutamine + H2O → ADP + 2-(Formamido)-N1-(5-phospho-D-ribosyl)acetamidine + L-Glutamate + 2 H+ + Phosphate in the cytosol. Phosphoribosylformylglycinamidine synthase (EC 6.3.5.3), encoded by WP_029007049.1 and WP_029007050.1 and WP_029007051.1.
- 2 H2O + O2 + Urate → Allantoin + CO2 + Hydrogen peroxide in the cytosol. Uricase (EC 1.7.3.3), encoded by WP_029007380.1 or WP_029010258.1.
Subsystem: Nucleotides and nucleic acids

- ATP + D-Ribulose 5-phosphate → ADP + H+ + D-Ribulose 1,5-bisphosphate in the cytosol. Phosphoribulokinase (EC 2.7.1.19), encoded by WP_029010131.1.
Subsystem: Calvin cycle/Pentose phosphate pathway

- O2 + Pyridoxine → Hydrogen peroxide + Pyridoxal in the cytosol. Pyridoxine oxidase (EC 1.4.3.5), encoded by WP_035692091.1.
Subsystem: Vitamin B6 metabolism

- H2O + Raffinose → D-Fructose + Melibiose in the cytosol. Raffinose hydrolyzing enzyme (EC 3.2.1.26), encoded by WP_029006856.1.
Subsystem: Raffinose Metabolism

- H2O + Raffinose → D-Fructose + Melibiose in the periplasm. Raffinose hydrolase (EC 3.2.1.26), encoded by WP_029006856.1.
Subsystem: Alternate Carbon source

- O2 + D-Ribulose 1,5-bisphosphate → 2-Phosphoglycolate + 3-Phospho-D-glycerate + 2 H+ in the cytosol. Ribulose-bisphosphate carboxylase (EC 4.1.1.39), encoded by WP_029007892.1 and WP_029007893.1.
Subsystem: Carbon fixation

- H+ [extracellular space] + Ribitol [extracellular space] → H+ [cytosol] + Ribitol [cytosol]. Ribitol transport in via proton symporter, no gene assigned.
- NAD+ + Ribitol ⇌ H+ + NADH + D-Ribulose in the cytosol. Ribitol dehydrogenase (EC 1.1.1.56), encoded by WP_029007017.1.
Subsystem: Pentose and glucuronate interconversions

- Fe2+ + Sirohydrochlorin 2 → 2 H+ + Siroheme in the cytosol. SHCHF2, encoded by WP_084536933.1.
Subsystem: Cofactor Metabolism

- H+ + NADPH + Succinyl-CoA ⇌ CoA + NADP+ + Succinic semialdehyde in the cytosol. Succinyl-coA reductase (NADPH) (EC 1.2.1.76), encoded by WP_029008121.1.
Subsystem: Oxidoreduction of electron transfer metabolites

- ATP [cytosol] + H2O [cytosol] + Succinate [extracellular space] → ADP [cytosol] + H+ [cytosol] + Phosphate [cytosol] + Succinate [cytosol]. Succinate transport via ABC system, encoded by WP_029009118.1.
Subsystem: SUCC transport

- ATP [cytosol] + H2O [cytosol] + Sucrose [extracellular space] → ADP [cytosol] + H+ [cytosol] + Phosphate [cytosol] + Sucrose [cytosol]. Sucrose transport in via ABC transport, no gene assigned.
Subsystem: SUC transport

- DTDP-L-rhamnose + NADP+ ⇌ DTDP-4-dehydro-6-deoxy-L-mannose + H+ + NADPH in the cytosol. DTDP-4-dehydrorhamnose reductase (EC 1.1.1.133), encoded by WP_029008287.1.
Subsystem: Lipopolysaccharide biosynthesis

- Hydrogen peroxide + Reduced thioredoxin → 2 H2O + Oxidized thioredoxin in the cytosol. Hydrogen peroxide reductase (thioredoxin) (EC 1.11.1.16), encoded by (WP_029007652.1 and WP_029007710.1) or (WP_029007710.1 and WP_029009164.1) or (WP_029007710.1 and WP_029010692.1).
Subsystem: Cofactor and Prosthetic Group Metabolism

- ATP [cytosol] + H2O [cytosol] + L-Threonine [extracellular space] → ADP [cytosol] + H+ [cytosol] + Phosphate [cytosol] + L-Threonine [cytosol]. L-threonine transport via ABC system, encoded by (WP_029008534.1 and WP_029008536.1 and WP_029008537.1 and WP_029008695.1 and WP_051340755.1) or (WP_029008697.1 and WP_029008795.1 and WP_029008796.1 and WP_029008798.1 and WP_051340859.1).
Subsystem: ATP-driven transport

- 2-Oxoglutarate + L-Tryptophan ⇌ L-Glutamate + Indolepyruvate in the cytosol. Tryptophan transaminase (EC 2.6.1.27), encoded by WP_029007506.1 or WP_035692406.1 or WP_051341150.1.
Subsystem: Tryptophan metabolism

- H2O + UDP-N-acetyl-D-glucosamine → N-Acetyl-D-mannosamine + H+ + UDP in the cytosol. UDP-N-acetyl-D-glucosamine 2-epimerase (Hydrolysis) (EC 5.1.3.7), encoded by WP_029008252.1 or WP_051340769.1.
Subsystem: Aminosugar metabolism

- 2 H+ + H2O + Urea → CO2 + 2 Ammonium in the cytosol. Urease (EC 3.5.1.5), encoded by (WP_029008072.1 and WP_029008073.1 and WP_029008074.1) or (WP_029008070.1 and WP_029008071.1 and WP_029008072.1 and WP_029008073.1 and WP_029008074.1 and WP_035691647.1 and WP_051340594.1).
Subsystem: UREA CYCLE

- ATP [cytosol] + H2O [cytosol] + Urea [periplasm] → ADP [cytosol] + H+ [cytosol] + Phosphate [cytosol] + Urea [cytosol]. Urea transport via ABC system (periplasm), encoded by WP_029007803.1 and WP_029008075.1 and WP_035691649.1 and WP_084536532.1 and WP_084536533.1.
Subsystem: Transport, ABC system